Organism: Flavobacterium hydrophilum. Proteins placed by automatic annotation (unreviewed entries).

Member: 3-deoxy-8-phosphooctulonate synthase (EC 2.5.1.55). Genes: DMB68_05260 (A0A2V4C5G5)
  D-arabinose 5-phosphate + phosphoenolpyruvate + H2O = 3-deoxy-alpha-D-manno-2-octulosonate-8-phosphate + phosphate [RHEA:14053]

Pathway: lipopolysaccharide biosynthesis (bacterial outer membrane biogenesis) in Flavobacterium hydrophilum.
